Organism: Halomonas chromatireducens. Proteins placed by automatic annotation (unreviewed entries).

Member. Genes: npt (LOKO_00903, A0A0X8HCA3)
  apo-[peptidyl-carrier protein] + CoA = holo-[peptidyl-carrier protein] + adenosine 3',5'-bisphosphate + H(+) [RHEA:46228]
  apo-[aryl-carrier protein] + CoA = holo-[aryl-carrier protein] + adenosine 3',5'-bisphosphate + H(+) [RHEA:48404]

Pathway: enterobactin biosynthesis (siderophore biosynthesis) in Halomonas chromatireducens.
